One subsystem of AGORA2 Odoribacter splanchnicus ERR1203973, a genome-scale metabolic model of Odoribacter splanchnicus ERR1203973, version 2.01: 103 reactions and 17 genes.
Reactions are grouped by the subsystem they have in other AGORA2 strains.

1. enoyl-[acyl-carrier-protein] reductase (NADH) (n-C10:0), EC 1.3.1.9
   H+ + NADH + trans-Dec-2-enoyl-[acyl-carrier protein] -> Decanoyl-ACP (n-C10:0ACP) + NAD+  (cytoplasm)
   Genes: ERR1203973.contigs.RAST.CDS.1206

2. 3-oxoacyl-[acyl-carrier-protein] synthase (n-C12:0), EC 2.3.1.41
   Decanoyl-ACP (n-C10:0ACP) + H+ + Malonyl-[acyl-carrier protein] -> 3-Oxododecanoyl-[acyl-carrier protein] + acyl carrier protein + CO2  (cytoplasm)
   Genes: (ERR1203973.contigs.RAST.CDS.1446 or ERR1203973.contigs.RAST.CDS.936 or ERR1203973.contigs.RAST.CDS.490 or ERR1203973.contigs.RAST.CDS.3399) and ERR1203973.contigs.RAST.CDS.265

3. 3-oxoacyl-[acyl-carrier-protein] reductase (n-C12:0), EC 1.1.1.100
   3-Oxododecanoyl-[acyl-carrier protein] + H+ + NADPH <-> (R)-3-Hydroxydodecanoyl-[acyl-carrier protein] + NADP+  (cytoplasm)
   Genes: ERR1203973.contigs.RAST.CDS.933 or ERR1203973.contigs.RAST.CDS.1718 or ERR1203973.contigs.RAST.CDS.3848 or ERR1203973.contigs.RAST.CDS.494

4. Fatty-acyl-ACP synthase (n-C14:0ACP), reversed
   acyl carrier protein + CO2 + H2O + Myristoyl-ACP (n-C14:0ACP) + 2 NADP+ -> Dodecanoyl-ACP (n-C12:0ACP) + 3 H+ + Malonyl-[acyl-carrier protein] + 2 NADPH  (cytoplasm)

5. 3-oxoacyl-[acyl-carrier-protein] synthase (n-C14:0), EC 2.3.1.41
   Dodecanoyl-ACP (n-C12:0ACP) + H+ + Malonyl-[acyl-carrier protein] -> 3-Oxotetradecanoyl-[acyl-carrier protein] + acyl carrier protein + CO2  (cytoplasm)
   Genes: (ERR1203973.contigs.RAST.CDS.3399 or ERR1203973.contigs.RAST.CDS.490 or ERR1203973.contigs.RAST.CDS.936 or ERR1203973.contigs.RAST.CDS.1446) and ERR1203973.contigs.RAST.CDS.265

6. 3-oxoacyl-[acyl-carrier-protein] reductase (n-C14:0), EC 1.1.1.100
   3-Oxotetradecanoyl-[acyl-carrier protein] + H+ + NADPH <-> (R)-3-Hydroxytetradecanoyl-[acyl-carrier protein] + NADP+  (cytoplasm)
   Genes: ERR1203973.contigs.RAST.CDS.494 or ERR1203973.contigs.RAST.CDS.3848 or ERR1203973.contigs.RAST.CDS.1718 or ERR1203973.contigs.RAST.CDS.933

7. 3-oxoacyl-[acyl-carrier-protein] synthase (n-C10:0), EC 2.3.1.41
   H+ + Malonyl-[acyl-carrier protein] + Octanoyl-ACP (n-C8:0ACP) -> 3-Oxodecanoyl-[acyl-carrier protein] + acyl carrier protein + CO2  (cytoplasm)
   Genes: (ERR1203973.contigs.RAST.CDS.3399 or ERR1203973.contigs.RAST.CDS.490 or ERR1203973.contigs.RAST.CDS.936 or ERR1203973.contigs.RAST.CDS.1446) and ERR1203973.contigs.RAST.CDS.265

8. 3-oxoacyl-[acyl-carrier-protein] reductase (n-C10:0), EC 1.1.1.100
   3-Oxodecanoyl-[acyl-carrier protein] + H+ + NADPH <-> (R)-3-Hydroxydecanoyl-[acyl-carrier protein] + NADP+  (cytoplasm)
   Genes: ERR1203973.contigs.RAST.CDS.1718 or ERR1203973.contigs.RAST.CDS.933 or ERR1203973.contigs.RAST.CDS.494 or ERR1203973.contigs.RAST.CDS.3848

9. 10-methyl-undecanoyl-ACPmalonyl-[acyl-carrier-protein] C-acyltransferase (decarboxylating), EC 2.3.1.41
   10-methyl-undecanoyl-ACP + H+ + Malonyl-[acyl-carrier protein] -> 12-methyl-3-oxo-tridecanoyl-ACP + acyl carrier protein + CO2  (cytoplasm)
   Genes: (ERR1203973.contigs.RAST.CDS.936 or ERR1203973.contigs.RAST.CDS.1446 or ERR1203973.contigs.RAST.CDS.3399 or ERR1203973.contigs.RAST.CDS.490) and ERR1203973.contigs.RAST.CDS.265

10. 12-methyl-3-oxo-tridecanoyl-ACPNADP+ oxidoreductase, EC 1.1.1.100
   12-methyl-3-oxo-tridecanoyl-ACP + H+ + NADPH <-> 12-methyl-3-hydroxy-tridecanoyl-ACP + NADP+  (cytoplasm)
   Genes: ERR1203973.contigs.RAST.CDS.1718 or ERR1203973.contigs.RAST.CDS.933 or ERR1203973.contigs.RAST.CDS.494 or ERR1203973.contigs.RAST.CDS.3848

11. 10-methyl-dodecanoyl-ACPmalonyl-[acyl-carrier-protein] C-acyltransferase (decarboxylating), EC 2.3.1.41
   10-methyl-dodecanoyl-ACP + H+ + Malonyl-[acyl-carrier protein] -> 12-methyl-3-oxo-tetra-decanoyl-ACP + acyl carrier protein + CO2  (cytoplasm)
   Genes: (ERR1203973.contigs.RAST.CDS.490 or ERR1203973.contigs.RAST.CDS.3399 or ERR1203973.contigs.RAST.CDS.1446 or ERR1203973.contigs.RAST.CDS.936) and ERR1203973.contigs.RAST.CDS.265

12. 12-methyl-3-oxo-tetra-decanoyl-ACPNADP+ oxidoreductase, EC 1.1.1.100
   12-methyl-3-oxo-tetra-decanoyl-ACP + H+ + NADPH <-> 12-methyl-3-hydroxy-tetra-decanoyl-ACP + NADP+  (cytoplasm)
   Genes: ERR1203973.contigs.RAST.CDS.933 or ERR1203973.contigs.RAST.CDS.1718 or ERR1203973.contigs.RAST.CDS.3848 or ERR1203973.contigs.RAST.CDS.494

13. 12-methyl-3-hydroxy-tetra-decanoyl-ACP hydro-lyase, EC 4.2.1.59
   12-methyl-3-hydroxy-tetra-decanoyl-ACP -> 12-methyl-trans-tetra-dec-2-enoyl-ACP + H2O  (cytoplasm)

14. 12-methyl-trans-tetra-dec-2-enoyl-ACPNAD+ oxidoreductase (A-specific), EC 1.3.1.9
   12-methyl-trans-tetra-dec-2-enoyl-ACP + H+ + NADH -> 12-methyl-tetra-decanoyl-ACP + NAD+  (cytoplasm)
   Genes: ERR1203973.contigs.RAST.CDS.1206

15. 12-methyl-tetra-decanoyl-ACPmalonyl-[acyl-carrier-protein] C-acyltransferase (decarboxylating), EC 2.3.1.41
   12-methyl-tetra-decanoyl-ACP + H+ + Malonyl-[acyl-carrier protein] -> 14-methyl-3-oxo-hexa-decanoyl-ACP + acyl carrier protein + CO2  (cytoplasm)
   Genes: ERR1203973.contigs.RAST.CDS.265 and (ERR1203973.contigs.RAST.CDS.490 or ERR1203973.contigs.RAST.CDS.3399 or ERR1203973.contigs.RAST.CDS.1446 or ERR1203973.contigs.RAST.CDS.936)

16. 14-methyl-3-oxo-hexa-decanoyl-ACPNADP+ oxidoreductase, EC 1.1.1.100
   14-methyl-3-oxo-hexa-decanoyl-ACP + H+ + NADPH <-> 14-methyl-3-hydroxy-hexa-decanoyl-ACP + NADP+  (cytoplasm)
   Genes: ERR1203973.contigs.RAST.CDS.3848 or ERR1203973.contigs.RAST.CDS.494 or ERR1203973.contigs.RAST.CDS.933 or ERR1203973.contigs.RAST.CDS.1718

17. 14-methyl-3-hydroxy-hexa-decanoyl-ACP hydro-lyase, EC 4.2.1.59
   14-methyl-3-hydroxy-hexa-decanoyl-ACP -> 14-methyl-trans-hexa-dec-2-enoyl-ACP + H2O  (cytoplasm)

18. 14-methyl-trans-hexa-dec-2-enoyl-ACPNAD+ oxidoreductase (A-specific), EC 1.3.1.9
   14-methyl-trans-hexa-dec-2-enoyl-ACP + H+ + NADH -> 14-methyl-hexa-decanoyl-ACP + NAD+  (cytoplasm)
   Genes: ERR1203973.contigs.RAST.CDS.1206

19. 11-methyl-dodecanoyl-ACPmalonyl-[acyl-carrier-protein] C-acyltransferase (decarboxylating), EC 2.3.1.41
   11-methyl-dodecanoyl-ACP + H+ + Malonyl-[acyl-carrier protein] -> 13-methyl-3-oxo-tetra-decanoyl-ACP + acyl carrier protein + CO2  (cytoplasm)
   Genes: ERR1203973.contigs.RAST.CDS.265 and (ERR1203973.contigs.RAST.CDS.3399 or ERR1203973.contigs.RAST.CDS.490 or ERR1203973.contigs.RAST.CDS.936 or ERR1203973.contigs.RAST.CDS.1446)

20. 13-methyl-3-oxo-tetra-decanoyl-ACPNADP+ oxidoreductase, EC 1.1.1.100
   13-methyl-3-oxo-tetra-decanoyl-ACP + H+ + NADPH <-> 13-methyl-3-hydroxy-tetra-decanoyl-ACP + NADP+  (cytoplasm)
   Genes: ERR1203973.contigs.RAST.CDS.1718 or ERR1203973.contigs.RAST.CDS.933 or ERR1203973.contigs.RAST.CDS.494 or ERR1203973.contigs.RAST.CDS.3848

21. 13-methyl-3-hydroxy-tetra-decanoyl-ACP hydro-lyase, EC 4.2.1.59
   13-methyl-3-hydroxy-tetra-decanoyl-ACP -> 13-methyl-trans-tetra-dec-2-enoyl-ACP + H2O  (cytoplasm)

22. 13-methyl-trans-tetra-dec-2-enoyl-ACPNAD+ oxidoreductase (A-specific), EC 1.3.1.9
   13-methyl-trans-tetra-dec-2-enoyl-ACP + H+ + NADH -> 13-methyl-tetra-decanoyl-ACP + NAD+  (cytoplasm)
   Genes: ERR1203973.contigs.RAST.CDS.1206

23. 13-methyl-tetra-decanoyl-ACPmalonyl-[acyl-carrier-protein] C-acyltransferase (decarboxylating), EC 2.3.1.41
   13-methyl-tetra-decanoyl-ACP + H+ + Malonyl-[acyl-carrier protein] -> 15-methyl-3-oxo-hexa-decanoyl-ACP + acyl carrier protein + CO2  (cytoplasm)
   Genes: ERR1203973.contigs.RAST.CDS.265 and (ERR1203973.contigs.RAST.CDS.936 or ERR1203973.contigs.RAST.CDS.1446 or ERR1203973.contigs.RAST.CDS.3399 or ERR1203973.contigs.RAST.CDS.490)

24. 15-methyl-3-oxo-hexa-decanoyl-ACPNADP+ oxidoreductase, EC 1.1.1.100
   15-methyl-3-oxo-hexa-decanoyl-ACP + H+ + NADPH <-> 15-methyl-3-hydroxy-hexa-decanoyl-ACP + NADP+  (cytoplasm)
   Genes: ERR1203973.contigs.RAST.CDS.1718 or ERR1203973.contigs.RAST.CDS.933 or ERR1203973.contigs.RAST.CDS.494 or ERR1203973.contigs.RAST.CDS.3848

25. 15-methyl-3-hydroxy-hexa-decanoyl-ACP hydro-lyase, EC 4.2.1.59
   15-methyl-3-hydroxy-hexa-decanoyl-ACP -> 15-methyl-trans-hexa-dec-2-enoyl-ACP + H2O  (cytoplasm)

26. 15-methyl-trans-hexa-dec-2-enoyl-ACPNAD+ oxidoreductase (A-specific), EC 1.3.1.9
   15-methyl-trans-hexa-dec-2-enoyl-ACP + H+ + NADH -> 15-methyl-hexa-decanoyl-ACP + NAD+  (cytoplasm)
   Genes: ERR1203973.contigs.RAST.CDS.1206

27. 12-methyl-tridecanoyl-ACPmalonyl-[acyl-carrier-protein] C-acyltransferase (decarboxylating), EC 2.3.1.41
   12-methyl-tridecanoyl-ACP + H+ + Malonyl-[acyl-carrier protein] -> 14-methyl-3-oxo-pentadecanoyl-ACP + acyl carrier protein + CO2  (cytoplasm)
   Genes: ERR1203973.contigs.RAST.CDS.265 and (ERR1203973.contigs.RAST.CDS.3399 or ERR1203973.contigs.RAST.CDS.490 or ERR1203973.contigs.RAST.CDS.936 or ERR1203973.contigs.RAST.CDS.1446)

28. 14-methyl-3-oxo-pentadecanoyl-ACPNADP+ oxidoreductase, EC 1.1.1.100
   14-methyl-3-oxo-pentadecanoyl-ACP + H+ + NADPH <-> 14-methyl-3-hydroxy-pentadecanoyl-ACP + NADP+  (cytoplasm)
   Genes: ERR1203973.contigs.RAST.CDS.1718 or ERR1203973.contigs.RAST.CDS.933 or ERR1203973.contigs.RAST.CDS.494 or ERR1203973.contigs.RAST.CDS.3848

29. 3-oxoacyl-[acyl-carrier-protein] synthase (n-C16:0), EC 2.3.1.41
   H+ + Malonyl-[acyl-carrier protein] + Myristoyl-ACP (n-C14:0ACP) -> 3-Oxohexadecanoyl-[acyl-carrier protein] + acyl carrier protein + CO2  (cytoplasm)
   Genes: ERR1203973.contigs.RAST.CDS.265 and (ERR1203973.contigs.RAST.CDS.490 or ERR1203973.contigs.RAST.CDS.3399 or ERR1203973.contigs.RAST.CDS.1446 or ERR1203973.contigs.RAST.CDS.936)

30. 3-oxoacyl-[acyl-carrier-protein] reductase (n-C16:0), EC 1.1.1.100
   3-Oxohexadecanoyl-[acyl-carrier protein] + H+ + NADPH <-> R-3-hydroxypalmitoyl-[acyl-carrier protein] + NADP+  (cytoplasm)
   Genes: ERR1203973.contigs.RAST.CDS.3848 or ERR1203973.contigs.RAST.CDS.494 or ERR1203973.contigs.RAST.CDS.933 or ERR1203973.contigs.RAST.CDS.1718

31. 3-oxoacyl-[acyl-carrier-protein] synthase (n-C18:0), EC 2.3.1.41
   H+ + Malonyl-[acyl-carrier protein] + Palmitoyl-ACP (n-C16:0ACP) -> 3-Oxooctadecanoyl-[acyl-carrier protein] + acyl carrier protein + CO2  (cytoplasm)
   Genes: ERR1203973.contigs.RAST.CDS.265 and (ERR1203973.contigs.RAST.CDS.490 or ERR1203973.contigs.RAST.CDS.3399 or ERR1203973.contigs.RAST.CDS.1446 or ERR1203973.contigs.RAST.CDS.936)

32. 3-oxoacyl-[acyl-carrier-protein] reductase (n-C18:0), EC 1.1.1.100
   3-Oxooctadecanoyl-[acyl-carrier protein] + H+ + NADPH <-> (R)-3-Hydroxyoctadecanoyl-[acyl-carrier protein] + NADP+  (cytoplasm)
   Genes: ERR1203973.contigs.RAST.CDS.3848 or ERR1203973.contigs.RAST.CDS.494 or ERR1203973.contigs.RAST.CDS.933 or ERR1203973.contigs.RAST.CDS.1718

33. 2-methylpropionyl-ACPmalonyl-[acyl-carrier-protein] C-acyltransferase (decarboxylating), EC 2.3.1.41
   2-methylpropionyl-ACP,isobutyryl-ACP + H+ + Malonyl-[acyl-carrier protein] -> 4-methyl-3-oxo-pentanoyl-ACP + acyl carrier protein + CO2  (cytoplasm)
   Genes: (ERR1203973.contigs.RAST.CDS.936 or ERR1203973.contigs.RAST.CDS.1446 or ERR1203973.contigs.RAST.CDS.3399 or ERR1203973.contigs.RAST.CDS.490) and ERR1203973.contigs.RAST.CDS.265

34. 4-methyl-3-oxo-pentanoyl-ACPNADP+ oxidoreductase, EC 1.1.1.100
   4-methyl-3-oxo-pentanoyl-ACP + H+ + NADPH <-> 4-methyl-3-hydroxy-pentanoyl-ACP + NADP+  (cytoplasm)
   Genes: ERR1203973.contigs.RAST.CDS.494 or ERR1203973.contigs.RAST.CDS.3848 or ERR1203973.contigs.RAST.CDS.1718 or ERR1203973.contigs.RAST.CDS.933

35. 3-methylbutanoyl-ACPmalonyl-[acyl-carrier-protein] C-acyltransferase (decarboxylating), EC 2.3.1.41
   3-methylbutanoyl-ACP,isovaleryl-ACP + H+ + Malonyl-[acyl-carrier protein] -> 5-methyl-3-oxo-hexanoyl-ACP + acyl carrier protein + CO2  (cytoplasm)
   Genes: ERR1203973.contigs.RAST.CDS.265 and (ERR1203973.contigs.RAST.CDS.3399 or ERR1203973.contigs.RAST.CDS.490 or ERR1203973.contigs.RAST.CDS.936 or ERR1203973.contigs.RAST.CDS.1446)

36. 5-methyl-3-oxo-hexanoyl-ACPNADP+ oxidoreductase, EC 1.1.1.100
   5-methyl-3-oxo-hexanoyl-ACP + H+ + NADPH <-> 5-methyl-3-hydroxy-hexanoyl-ACP + NADP+  (cytoplasm)
   Genes: ERR1203973.contigs.RAST.CDS.933 or ERR1203973.contigs.RAST.CDS.1718 or ERR1203973.contigs.RAST.CDS.3848 or ERR1203973.contigs.RAST.CDS.494

37. 5-methyl-3-hydroxy-hexanoyl-ACP hydro-lyase, EC 4.2.1.59
   5-methyl-3-hydroxy-hexanoyl-ACP -> 5-methyl-trans-hex-2-enoyl-ACP + H2O  (cytoplasm)

38. 5-methyl-trans-hex-2-enoyl-ACPNAD+ oxidoreductase (A-specific), EC 1.3.1.9
   5-methyl-trans-hex-2-enoyl-ACP + H+ + NADH -> 5-methyl-hexanoyl-ACP + NAD+  (cytoplasm)
   Genes: ERR1203973.contigs.RAST.CDS.1206

39. 5-methyl-hexanoyl-ACPmalonyl-[acyl-carrier-protein] C-acyltransferase (decarboxylating), EC 2.3.1.41
   5-methyl-hexanoyl-ACP + H+ + Malonyl-[acyl-carrier protein] -> 7-methyl-3-oxo-octanoyl-ACP + acyl carrier protein + CO2  (cytoplasm)
   Genes: ERR1203973.contigs.RAST.CDS.265 and (ERR1203973.contigs.RAST.CDS.936 or ERR1203973.contigs.RAST.CDS.1446 or ERR1203973.contigs.RAST.CDS.3399 or ERR1203973.contigs.RAST.CDS.490)

40. 7-methyl-3-oxo-octanoyl-ACPNADP+ oxidoreductase, EC 1.1.1.100
   7-methyl-3-oxo-octanoyl-ACP + H+ + NADPH <-> 7-methyl-3-hydroxy-octanoyl-ACP + NADP+  (cytoplasm)
   Genes: ERR1203973.contigs.RAST.CDS.1718 or ERR1203973.contigs.RAST.CDS.933 or ERR1203973.contigs.RAST.CDS.494 or ERR1203973.contigs.RAST.CDS.3848

41. 7-methyl-3-hydroxy-octanoyl-ACP hydro-lyase, EC 4.2.1.59
   7-methyl-3-hydroxy-octanoyl-ACP -> 7-methyl-trans-oct-2-enoyl-ACP + H2O  (cytoplasm)

42. 7-methyl-trans-oct-2-enoyl-ACPNAD+ oxidoreductase (A-specific), EC 1.3.1.9
   7-methyl-trans-oct-2-enoyl-ACP + H+ + NADH -> 7-methyl-octanoyl-ACP + NAD+  (cytoplasm)
   Genes: ERR1203973.contigs.RAST.CDS.1206

43. 7-methyl-octanoyl-ACPmalonyl-[acyl-carrier-protein] C-acyltransferase (decarboxylating), EC 2.3.1.41
   7-methyl-octanoyl-ACP + H+ + Malonyl-[acyl-carrier protein] -> 9-methyl-3-oxo-decanoyl-ACP + acyl carrier protein + CO2  (cytoplasm)
   Genes: ERR1203973.contigs.RAST.CDS.265 and (ERR1203973.contigs.RAST.CDS.1446 or ERR1203973.contigs.RAST.CDS.936 or ERR1203973.contigs.RAST.CDS.490 or ERR1203973.contigs.RAST.CDS.3399)

44. 9-methyl-3-oxo-decanoyl-ACPNADP+ oxidoreductase, EC 1.1.1.100
   9-methyl-3-oxo-decanoyl-ACP + H+ + NADPH <-> 9-methyl-3-hydroxy-decanoyl-ACP + NADP+  (cytoplasm)
   Genes: ERR1203973.contigs.RAST.CDS.1718 or ERR1203973.contigs.RAST.CDS.933 or ERR1203973.contigs.RAST.CDS.494 or ERR1203973.contigs.RAST.CDS.3848

45. 9-methyl-3-hydroxy-decanoyl-ACP hydro-lyase, EC 4.2.1.59
   9-methyl-3-hydroxy-decanoyl-ACP -> 9-methyl-trans-dec-2-enoyl-ACP + H2O  (cytoplasm)

46. 9-methyl-trans-dec-2-enoyl-ACPNAD+ oxidoreductase (A-specific), EC 1.3.1.9
   9-methyl-trans-dec-2-enoyl-ACP + H+ + NADH -> 9-methyl-decanoyl-ACP + NAD+  (cytoplasm)
   Genes: ERR1203973.contigs.RAST.CDS.1206

47. 9-methyl-decanoyl-ACPmalonyl-[acyl-carrier-protein] C-acyltransferase (decarboxylating), EC 2.3.1.41
   9-methyl-decanoyl-ACP + H+ + Malonyl-[acyl-carrier protein] -> 11-methyl-3-oxo-dodecanoyl-ACP + acyl carrier protein + CO2  (cytoplasm)
   Genes: (ERR1203973.contigs.RAST.CDS.1446 or ERR1203973.contigs.RAST.CDS.936 or ERR1203973.contigs.RAST.CDS.490 or ERR1203973.contigs.RAST.CDS.3399) and ERR1203973.contigs.RAST.CDS.265

48. 11-methyl-3-oxo-dodecanoyl-ACPNADP+ oxidoreductase, EC 1.1.1.100
   11-methyl-3-oxo-dodecanoyl-ACP + H+ + NADPH <-> 11-methyl-3-hydroxy-dodecanoyl-ACP + NADP+  (cytoplasm)
   Genes: ERR1203973.contigs.RAST.CDS.933 or ERR1203973.contigs.RAST.CDS.1718 or ERR1203973.contigs.RAST.CDS.3848 or ERR1203973.contigs.RAST.CDS.494

49. 11-methyl-3-hydroxy-dodecanoyl-ACP hydro-lyase, EC 4.2.1.59
   11-methyl-3-hydroxy-dodecanoyl-ACP -> 11-methyl-trans-dodec-2-enoyl-ACP + H2O  (cytoplasm)

50. 11-methyl-trans-dodec-2-enoyl-ACPNAD+ oxidoreductase (A-specific), EC 1.3.1.9
   11-methyl-trans-dodec-2-enoyl-ACP + H+ + NADH -> 11-methyl-dodecanoyl-ACP + NAD+  (cytoplasm)
   Genes: ERR1203973.contigs.RAST.CDS.1206

51. 4-methyl-3-oxo-hexanoyl-ACPmalonyl-[acyl-carrier-protein] C-acyltransferase (decarboxylating), EC 2.3.1.41
   2-methylbutanoyl-ACP,2-methylbutyryl-ACP + H+ + Malonyl-[acyl-carrier protein] -> 4-methyl-3-oxo-hexanoyl-ACP + acyl carrier protein + CO2  (cytoplasm)
   Genes: (ERR1203973.contigs.RAST.CDS.936 or ERR1203973.contigs.RAST.CDS.1446 or ERR1203973.contigs.RAST.CDS.3399 or ERR1203973.contigs.RAST.CDS.490) and ERR1203973.contigs.RAST.CDS.265

52. 4-methyl-3-oxo-hexanoyl-ACPNADP+ oxidoreductase, EC 1.1.1.100
   4-methyl-3-oxo-hexanoyl-ACP + H+ + NADPH <-> 4-methyl-3-hydroxy-hexanoyl-ACP + NADP+  (cytoplasm)
   Genes: ERR1203973.contigs.RAST.CDS.3848 or ERR1203973.contigs.RAST.CDS.494 or ERR1203973.contigs.RAST.CDS.933 or ERR1203973.contigs.RAST.CDS.1718

53. 4-methyl-3-hydroxy-hexanoyl-ACP hydro-lyase, EC 4.2.1.59
   4-methyl-3-hydroxy-hexanoyl-ACP -> 4-methyl-trans-hex-2-enoyl-ACP + H2O  (cytoplasm)

54. 4-methyl-trans-hex-2-enoyl-ACPNAD+ oxidoreductase (A-specific), EC 1.3.1.9
   4-methyl-trans-hex-2-enoyl-ACP + H+ + NADH -> 4-methyl-hexanoyl-ACP + NAD+  (cytoplasm)
   Genes: ERR1203973.contigs.RAST.CDS.1206

55. 4-methyl-hexanoyl-ACPmalonyl-[acyl-carrier-protein] C-acyltransferase (decarboxylating), EC 2.3.1.41
   4-methyl-hexanoyl-ACP + H+ + Malonyl-[acyl-carrier protein] -> 6-methyl-3-oxo-octanoyl-ACP + acyl carrier protein + CO2  (cytoplasm)
   Genes: ERR1203973.contigs.RAST.CDS.265 and (ERR1203973.contigs.RAST.CDS.3399 or ERR1203973.contigs.RAST.CDS.490 or ERR1203973.contigs.RAST.CDS.936 or ERR1203973.contigs.RAST.CDS.1446)

56. 6-methyl-3-oxo-octanoyl-ACPNADP+ oxidoreductase, EC 1.1.1.100
   6-methyl-3-oxo-octanoyl-ACP + H+ + NADPH <-> 6-methyl-3-hydroxy-octanoyl-ACP + NADP+  (cytoplasm)
   Genes: ERR1203973.contigs.RAST.CDS.494 or ERR1203973.contigs.RAST.CDS.3848 or ERR1203973.contigs.RAST.CDS.1718 or ERR1203973.contigs.RAST.CDS.933

57. 6-methyl-3-hydroxy-octanoyl-ACP hydro-lyase, EC 4.2.1.59
   6-methyl-3-hydroxy-octanoyl-ACP -> 6-methyl-trans-oct-2-enoyl-ACP + H2O  (cytoplasm)

58. 6-methyl-trans-oct-2-enoyl-ACPNAD+ oxidoreductase (A-specific), EC 1.3.1.9
   6-methyl-trans-oct-2-enoyl-ACP + H+ + NADH -> 6-methyl-octanoyl-ACP + NAD+  (cytoplasm)
   Genes: ERR1203973.contigs.RAST.CDS.1206

59. 6-methyl-octanoyl-ACPmalonyl-[acyl-carrier-protein] C-acyltransferase (decarboxylating), EC 2.3.1.41
   6-methyl-octanoyl-ACP + H+ + Malonyl-[acyl-carrier protein] -> 8-methyl-3-oxo-decanoyl-ACP + acyl carrier protein + CO2  (cytoplasm)
   Genes: ERR1203973.contigs.RAST.CDS.265 and (ERR1203973.contigs.RAST.CDS.1446 or ERR1203973.contigs.RAST.CDS.936 or ERR1203973.contigs.RAST.CDS.490 or ERR1203973.contigs.RAST.CDS.3399)

60. 8-methyl-3-oxo-decanoyl-ACPNADP+ oxidoreductase, EC 1.1.1.100
   8-methyl-3-oxo-decanoyl-ACP + H+ + NADPH <-> 8-methyl-3-hydroxy-decanoyl-ACP + NADP+  (cytoplasm)
   Genes: ERR1203973.contigs.RAST.CDS.3848 or ERR1203973.contigs.RAST.CDS.494 or ERR1203973.contigs.RAST.CDS.933 or ERR1203973.contigs.RAST.CDS.1718

61. 8-methyl-3-hydroxy-decanoyl-ACP hydro-lyase, EC 4.2.1.59
   8-methyl-3-hydroxy-decanoyl-ACP -> 8-methyl-trans-dec-2-enoyl-ACP + H2O  (cytoplasm)

62. 8-methyl-trans-dec-2-enoyl-ACPNAD+ oxidoreductase (A-specific), EC 1.3.1.9
   8-methyl-trans-dec-2-enoyl-ACP + H+ + NADH -> 8-methyl-decanoyl-ACP + NAD+  (cytoplasm)
   Genes: ERR1203973.contigs.RAST.CDS.1206

63. 8-methyl-decanoyl-ACPmalonyl-[acyl-carrier-protein] C-acyltransferase (decarboxylating), EC 2.3.1.41
   8-methyl-decanoyl-ACP + H+ + Malonyl-[acyl-carrier protein] -> 10-methyl-3-oxo-dodecanoyl-ACP + acyl carrier protein + CO2  (cytoplasm)
   Genes: (ERR1203973.contigs.RAST.CDS.490 or ERR1203973.contigs.RAST.CDS.3399 or ERR1203973.contigs.RAST.CDS.1446 or ERR1203973.contigs.RAST.CDS.936) and ERR1203973.contigs.RAST.CDS.265

64. 10-methyl-3-oxo-dodecanoyl-ACPNADP+ oxidoreductase, EC 1.1.1.100
   10-methyl-3-oxo-dodecanoyl-ACP + H+ + NADPH <-> 10-methyl-3-hydroxy-dodecanoyl-ACP + NADP+  (cytoplasm)
   Genes: ERR1203973.contigs.RAST.CDS.494 or ERR1203973.contigs.RAST.CDS.3848 or ERR1203973.contigs.RAST.CDS.1718 or ERR1203973.contigs.RAST.CDS.933

65. 10-methyl-3-hydroxy-dodecanoyl-ACP hydro-lyase, EC 4.2.1.59
   10-methyl-3-hydroxy-dodecanoyl-ACP -> 10-methyl-trans-dodec-2-enoyl-ACP + H2O  (cytoplasm)

66. 10-methyl-trans-dodec-2-enoyl-ACPNAD+ oxidoreductase (A-specific), EC 1.3.1.9
   10-methyl-trans-dodec-2-enoyl-ACP + H+ + NADH -> 10-methyl-dodecanoyl-ACP + NAD+  (cytoplasm)
   Genes: ERR1203973.contigs.RAST.CDS.1206

67. 4-methyl-pentanoyl-ACPmalonyl-[acyl-carrier-protein] C-acyltransferase (decarboxylating), EC 2.3.1.41
   4-methyl-pentanoyl-ACP + H+ + Malonyl-[acyl-carrier protein] -> 6-methyl-3-oxo-heptanoyl-ACP + acyl carrier protein + CO2  (cytoplasm)
   Genes: (ERR1203973.contigs.RAST.CDS.3399 or ERR1203973.contigs.RAST.CDS.490 or ERR1203973.contigs.RAST.CDS.936 or ERR1203973.contigs.RAST.CDS.1446) and ERR1203973.contigs.RAST.CDS.265

68. 6-methyl-3-oxo-heptanoyl-ACPNADP+ oxidoreductase, EC 1.1.1.100
   6-methyl-3-oxo-heptanoyl-ACP + H+ + NADPH <-> 6-methyl-3-hydroxy-heptanoyl-ACP + NADP+  (cytoplasm)
   Genes: ERR1203973.contigs.RAST.CDS.494 or ERR1203973.contigs.RAST.CDS.3848 or ERR1203973.contigs.RAST.CDS.1718 or ERR1203973.contigs.RAST.CDS.933

69. 3-oxoacyl-[acyl-carrier-protein] synthase (n-C6:0), EC 2.3.1.41
   Butyryl-ACP (n-C4:0ACP) + H+ + Malonyl-[acyl-carrier protein] -> 3-Oxohexanoyl-[acyl-carrier protein] + acyl carrier protein + CO2  (cytoplasm)
   Genes: (ERR1203973.contigs.RAST.CDS.936 or ERR1203973.contigs.RAST.CDS.1446 or ERR1203973.contigs.RAST.CDS.3399 or ERR1203973.contigs.RAST.CDS.490) and ERR1203973.contigs.RAST.CDS.265

70. 3-oxoacyl-[acyl-carrier-protein] reductase (n-C6:0), EC 1.1.1.100
   3-Oxohexanoyl-[acyl-carrier protein] + H+ + NADPH <-> (R)-3-Hydroxyhexanoyl-[acyl-carrier protein] + NADP+  (cytoplasm)
   Genes: ERR1203973.contigs.RAST.CDS.494 or ERR1203973.contigs.RAST.CDS.3848 or ERR1203973.contigs.RAST.CDS.1718 or ERR1203973.contigs.RAST.CDS.933

71. 6-methyl-heptanoyl-ACPmalonyl-[acyl-carrier-protein] C-acyltransferase (decarboxylating), EC 2.3.1.41
   6-methyl-heptanoyl-ACP + H+ + Malonyl-[acyl-carrier protein] -> 8-methyl-3-oxo-nonanoyl-ACP + acyl carrier protein + CO2  (cytoplasm)
   Genes: (ERR1203973.contigs.RAST.CDS.490 or ERR1203973.contigs.RAST.CDS.3399 or ERR1203973.contigs.RAST.CDS.1446 or ERR1203973.contigs.RAST.CDS.936) and ERR1203973.contigs.RAST.CDS.265

72. 8-methyl-3-oxo-nonanoyl-ACPNADP+ oxidoreductase, EC 1.1.1.100
   8-methyl-3-oxo-nonanoyl-ACP + H+ + NADPH <-> 8-methyl-3-hydroxy-nonanoyl-ACP + NADP+  (cytoplasm)
   Genes: ERR1203973.contigs.RAST.CDS.494 or ERR1203973.contigs.RAST.CDS.3848 or ERR1203973.contigs.RAST.CDS.1718 or ERR1203973.contigs.RAST.CDS.933

73. 3-oxoacyl-[acyl-carrier-protein] synthase (n-C8:0), EC 2.3.1.41
   H+ + Hexanoyl-ACP (n-C6:0ACP) + Malonyl-[acyl-carrier protein] -> 3-Oxooctanoyl-[acyl-carrier protein] + acyl carrier protein + CO2  (cytoplasm)
   Genes: ERR1203973.contigs.RAST.CDS.265 and (ERR1203973.contigs.RAST.CDS.936 or ERR1203973.contigs.RAST.CDS.1446 or ERR1203973.contigs.RAST.CDS.3399 or ERR1203973.contigs.RAST.CDS.490)

74. 3-oxoacyl-[acyl-carrier-protein] reductase (n-C8:0), EC 1.1.1.100
   3-Oxooctanoyl-[acyl-carrier protein] + H+ + NADPH <-> (R)-3-Hydroxyoctanoyl-[acyl-carrier protein] + NADP+  (cytoplasm)
   Genes: ERR1203973.contigs.RAST.CDS.1718 or ERR1203973.contigs.RAST.CDS.933 or ERR1203973.contigs.RAST.CDS.494 or ERR1203973.contigs.RAST.CDS.3848

75. 8-methyl-nonanoyl-ACPmalonyl-[acyl-carrier-protein] C-acyltransferase (decarboxylating), EC 2.3.1.41
   8-methyl-nonanoyl-ACP + H+ + Malonyl-[acyl-carrier protein] -> 10-methyl-3-oxo-undecanoyl-ACP + acyl carrier protein + CO2  (cytoplasm)
   Genes: (ERR1203973.contigs.RAST.CDS.490 or ERR1203973.contigs.RAST.CDS.3399 or ERR1203973.contigs.RAST.CDS.1446 or ERR1203973.contigs.RAST.CDS.936) and ERR1203973.contigs.RAST.CDS.265

76. 10-methyl-3-oxo-undecanoyl-ACPNADP+ oxidoreductase, EC 1.1.1.100
   10-methyl-3-oxo-undecanoyl-ACP + H+ + NADPH <-> 10-methyl-3-hydroxy-undecanoyl-ACP + NADP+  (cytoplasm)
   Genes: ERR1203973.contigs.RAST.CDS.494 or ERR1203973.contigs.RAST.CDS.3848 or ERR1203973.contigs.RAST.CDS.1718 or ERR1203973.contigs.RAST.CDS.933

77. beta-ketoacyl-ACP synthase, EC 2.3.1.41
   Acetyl-ACP + H+ + Malonyl-[acyl-carrier protein] -> acyl carrier protein + Acetoacetyl-ACP + CO2  (cytoplasm)
   Genes: (ERR1203973.contigs.RAST.CDS.490 or ERR1203973.contigs.RAST.CDS.3399 or ERR1203973.contigs.RAST.CDS.1446 or ERR1203973.contigs.RAST.CDS.936) and ERR1203973.contigs.RAST.CDS.265

78. 3-oxoacyl-[acyl-carrier-protein] reductase (n-C4:0), EC 1.1.1.100
   Acetoacetyl-ACP + H+ + NADPH <-> (3R)-3-Hydroxyacyl-[acyl-carrier protein] + NADP+  (cytoplasm)
   Genes: ERR1203973.contigs.RAST.CDS.494 or ERR1203973.contigs.RAST.CDS.3848 or ERR1203973.contigs.RAST.CDS.1718 or ERR1203973.contigs.RAST.CDS.933

79. 10-methyl-trans-undec-2-enoyl-ACPNAD+ oxidoreductase (A-specific), EC 1.3.1.9
   10-methyl-trans-undec-2-enoyl-ACP + H+ + NADH -> 10-methyl-undecanoyl-ACP + NAD+  (cytoplasm)
   Genes: ERR1203973.contigs.RAST.CDS.1206

80. enoyl-[acyl-carrier-protein] reductase (NADH) (n-C12:0), EC 1.3.1.9
   H+ + NADH + trans-Dodec-2-enoyl-[acyl-carrier protein] -> Dodecanoyl-ACP (n-C12:0ACP) + NAD+  (cytoplasm)
   Genes: ERR1203973.contigs.RAST.CDS.1206

81. 12-methyl-trans-tridec-2-enoyl-ACPNAD+ oxidoreductase (A-specific), EC 1.3.1.9
   12-methyl-trans-tridec-2-enoyl-ACP + H+ + NADH -> 12-methyl-tridecanoyl-ACP + NAD+  (cytoplasm)
   Genes: ERR1203973.contigs.RAST.CDS.1206

82. enoyl-[acyl-carrier-protein] reductase (NADH) (n-C14:0), EC 1.3.1.9
   H+ + NADH + trans-Tetradec-2-enoyl-[acyl-carrier protein] -> Myristoyl-ACP (n-C14:0ACP) + NAD+  (cytoplasm)
   Genes: ERR1203973.contigs.RAST.CDS.1206

83. 14-methyl-trans-pentadec-2-enoyl-ACPNAD+ oxidoreductase (A-specific), EC 1.3.1.9
   14-methyl-trans-pentadec-2-enoyl-ACP + H+ + NADH -> 14-methyl-pentadecanoyl-ACP + NAD+  (cytoplasm)
   Genes: ERR1203973.contigs.RAST.CDS.1206

84. enoyl-[acyl-carrier-protein] reductase (NADH) (n-C16:0), EC 1.3.1.9
   H+ + NADH + trans-Hexadec-2-enoyl-[acyl-carrier protein] -> NAD+ + Palmitoyl-ACP (n-C16:0ACP)  (cytoplasm)
   Genes: ERR1203973.contigs.RAST.CDS.1206

85. enoyl-[acyl-carrier-protein] reductase (NADH) (n-C18:0), EC 1.3.1.9
   H+ + NADH + trans-octadec-2-enoyl-[acyl-carrier protein] -> NAD+ + Octadecanoyl-ACP (n-C18:0ACP)  (cytoplasm)
   Genes: ERR1203973.contigs.RAST.CDS.1206

86. enoyl-[acyl-carrier-protein] reductase (NADH) (n-C4:0), EC 1.3.1.9
   But-2-enoyl-[acyl-carrier protein] + H+ + NADH -> Butyryl-ACP (n-C4:0ACP) + NAD+  (cytoplasm)
   Genes: ERR1203973.contigs.RAST.CDS.1206

87. 4-methyl-trans-pent-2-enoyl-ACPNAD+ oxidoreductase (A-specific), EC 1.3.1.9
   4-methyl-trans-pent-2-enoyl-ACP + H+ + NADH -> 4-methyl-pentanoyl-ACP + NAD+  (cytoplasm)
   Genes: ERR1203973.contigs.RAST.CDS.1206

88. enoyl-[acyl-carrier-protein] reductase (NADH) (n-C6:0), EC 1.3.1.9
   H+ + NADH + trans-Hex-2-enoyl-[acyl-carrier protein] -> Hexanoyl-ACP (n-C6:0ACP) + NAD+  (cytoplasm)
   Genes: ERR1203973.contigs.RAST.CDS.1206

89. 6-methyl-trans-hept-2-enoyl-ACPNAD+ oxidoreductase (A-specific), EC 1.3.1.9
   6-methyl-trans-hept-2-enoyl-ACP + H+ + NADH -> 6-methyl-heptanoyl-ACP + NAD+  (cytoplasm)
   Genes: ERR1203973.contigs.RAST.CDS.1206

90. enoyl-[acyl-carrier-protein] reductase (NADH) (n-C8:0), EC 1.3.1.9
   H+ + NADH + trans-Oct-2-enoyl-[acyl-carrier protein] -> NAD+ + Octanoyl-ACP (n-C8:0ACP)  (cytoplasm)
   Genes: ERR1203973.contigs.RAST.CDS.1206

91. 8-methyl-trans-non-2-enoyl-ACPNAD+ oxidoreductase (A-specific), EC 1.3.1.9
   8-methyl-trans-non-2-enoyl-ACP + H+ + NADH -> 8-methyl-nonanoyl-ACP + NAD+  (cytoplasm)
   Genes: ERR1203973.contigs.RAST.CDS.1206

92. 3-hydroxyacyl-CoA ((R)-3-hydroxybutanoyl-CoA), EC 4.2.1.55
   (R)-3-hydroxybutanoyl-CoA(4-) <-> crotonoyl-CoA(4-) + H2O  (cytoplasm)
   Genes: ERR1203973.contigs.RAST.CDS.2455

93. Fatty-Acid- Coenzyme A Ligase (Tetradecanoate), EC 6.2.1.3
   ATP + CoA + tetradecanoate (n-C14:0) -> AMP + Diphosphate + Tetradecanoyl-CoA (n-C14:0CoA)  (cytoplasm)
   Genes: ERR1203973.contigs.RAST.CDS.3220 or ERR1203973.contigs.RAST.CDS.1323 or ERR1203973.contigs.RAST.CDS.3219 or ERR1203973.contigs.RAST.CDS.934 or ERR1203973.contigs.RAST.CDS.1972 or ERR1203973.contigs.RAST.CDS.3033

94. C160 Fatty Acid Activation, EC 6.2.1.3
   ATP + CoA + Hexadecanoate (n-C16:0) -> AMP + Palmitoyl-CoA (n-C16:0CoA) + Diphosphate  (cytoplasm)
   Genes: ERR1203973.contigs.RAST.CDS.3033 or ERR1203973.contigs.RAST.CDS.934 or ERR1203973.contigs.RAST.CDS.1972 or ERR1203973.contigs.RAST.CDS.3219 or ERR1203973.contigs.RAST.CDS.1323 or ERR1203973.contigs.RAST.CDS.3220

95. Fatty-Acid- Coenzyme A Ligase (Hexadecenoate)
   ATP + CoA + Hexadecenoate (n-C16:1) <-> AMP + Hexadecenoyl-CoA (n-C16:1CoA) + Diphosphate  (cytoplasm)
   Genes: ERR1203973.contigs.RAST.CDS.3220 or ERR1203973.contigs.RAST.CDS.1323 or ERR1203973.contigs.RAST.CDS.3219 or ERR1203973.contigs.RAST.CDS.934 or ERR1203973.contigs.RAST.CDS.1972 or ERR1203973.contigs.RAST.CDS.3033

96. C180 Fatty Acid Activation, EC 6.2.1.3
   ATP + CoA + octadecanoate (n-C18:0) -> AMP + Diphosphate + Stearoyl-CoA (n-C18:0CoA)  (cytoplasm)
   Genes: ERR1203973.contigs.RAST.CDS.1972 or ERR1203973.contigs.RAST.CDS.934 or ERR1203973.contigs.RAST.CDS.3033 or ERR1203973.contigs.RAST.CDS.3220 or ERR1203973.contigs.RAST.CDS.1323 or ERR1203973.contigs.RAST.CDS.3219

97. C181 Fatty Acid Activation, EC 6.2.1.3
   ATP + CoA + octadecenoate (n-C18:1) -> AMP + Octadecenoyl-CoA (n-C18:1CoA) + Diphosphate  (cytoplasm)
   Genes: ERR1203973.contigs.RAST.CDS.3033 or ERR1203973.contigs.RAST.CDS.1972 or ERR1203973.contigs.RAST.CDS.934 or ERR1203973.contigs.RAST.CDS.3219 or ERR1203973.contigs.RAST.CDS.1323 or ERR1203973.contigs.RAST.CDS.3220

98. fatty-acid--CoA ligase (ANTEISO15), EC 6.2.1.3
   ATP + CoA + Fatty acid (Anteiso-C15:0) <-> fa4coa,Anteiso-C15:0 CoA Anteisopentadecanoyl-CoA + AMP + Diphosphate  (cytoplasm)
   Genes: ERR1203973.contigs.RAST.CDS.1323 or ERR1203973.contigs.RAST.CDS.3219 or ERR1203973.contigs.RAST.CDS.3220 or ERR1203973.contigs.RAST.CDS.3033 or ERR1203973.contigs.RAST.CDS.1972 or ERR1203973.contigs.RAST.CDS.934

99. fatty-acid--CoA ligase (ANTEISO17), EC 6.2.1.3
   ATP + CoA + Fatty acid (Anteiso-C17:0) <-> fa12coa,Anteiso-C17:0 CoA Anteisoheptadecanoyl-CoA + AMP + Diphosphate  (cytoplasm)
   Genes: ERR1203973.contigs.RAST.CDS.3219 or ERR1203973.contigs.RAST.CDS.1323 or ERR1203973.contigs.RAST.CDS.3220 or ERR1203973.contigs.RAST.CDS.3033 or ERR1203973.contigs.RAST.CDS.1972 or ERR1203973.contigs.RAST.CDS.934

100. fatty-acid--CoA ligase (ISO14), EC 6.2.1.3
   ATP + CoA + Fatty acid (Iso-C14:0) <-> AMP + fa1coa,Iso-C14:0 CoA Isotetradecanoyl-CoA + Diphosphate  (cytoplasm)
   Genes: ERR1203973.contigs.RAST.CDS.1972 or ERR1203973.contigs.RAST.CDS.934 or ERR1203973.contigs.RAST.CDS.3033 or ERR1203973.contigs.RAST.CDS.3220 or ERR1203973.contigs.RAST.CDS.1323 or ERR1203973.contigs.RAST.CDS.3219

101. fatty-acid--CoA ligase (ISO15), EC 6.2.1.3
   ATP + CoA + Fatty acid (Iso-C15:0) <-> AMP + fa3coa,Iso-C15:0 CoA Isopentadecanoyl-CoA + Diphosphate  (cytoplasm)
   Genes: ERR1203973.contigs.RAST.CDS.3220 or ERR1203973.contigs.RAST.CDS.1323 or ERR1203973.contigs.RAST.CDS.3219 or ERR1203973.contigs.RAST.CDS.1972 or ERR1203973.contigs.RAST.CDS.934 or ERR1203973.contigs.RAST.CDS.3033

102. fatty-acid--CoA ligase (ISO16), EC 6.2.1.3
   ATP + CoA + Fatty acid (iso-C16:0) <-> AMP + fa6coa,Iso-C16:0 CoA Isohexadecanoyl-CoA + Diphosphate  (cytoplasm)
   Genes: ERR1203973.contigs.RAST.CDS.934 or ERR1203973.contigs.RAST.CDS.1972 or ERR1203973.contigs.RAST.CDS.3033 or ERR1203973.contigs.RAST.CDS.3220 or ERR1203973.contigs.RAST.CDS.1323 or ERR1203973.contigs.RAST.CDS.3219

103. fatty-acid--CoA ligase (ISO17), EC 6.2.1.3
   ATP + CoA + Fatty acid (Iso-C17:0) <-> AMP + fa11coa, Iso-C17:0 CoA Isoheptadecanoyl-CoA + Diphosphate  (cytoplasm)
   Genes: ERR1203973.contigs.RAST.CDS.1972 or ERR1203973.contigs.RAST.CDS.934 or ERR1203973.contigs.RAST.CDS.3033 or ERR1203973.contigs.RAST.CDS.3220 or ERR1203973.contigs.RAST.CDS.3219 or ERR1203973.contigs.RAST.CDS.1323

Subsystem: Fatty acid synthesis